A KEGG organism pathway
Organism: Bradyrhizobium ottawaense (Prokaryotes > Bacteria > Alphaproteobacteria > Bradyrhizobium)
Projected from a reference pathway through KEGG orthologs, so not all of it need apply to this organism.

Reaction sequence 1
1. D-Glucose 1-phosphate => dTDP-glucose. dTTP + D-Glucose 1-phosphate <=> Diphosphate + dTDP-glucose (R02328, EC 2.7.7.24). Catalysed by glucose-1-phosphate thymidylyltransferase: rfbA (CIT37_36225).
2. dTDP-glucose => dTDP-4-oxo-6-deoxy-D-glucose. dTDP-glucose <=> dTDP-4-oxo-6-deoxy-D-glucose + H2O (R06513, EC 4.2.1.46). Catalysed by dTDP-glucose 4,6-dehydratase: rfbB (CIT37_36235).
3. dTDP-4-oxo-6-deoxy-D-glucose <=> dTDP-4-dehydro-beta-L-rhamnose (R06514, EC 5.1.3.13). Catalysed by dTDP-4-dehydrorhamnose 3,5-epimerase: rfbC (CIT37_36240), rfbC (CIT37_40770).
4. dTDP-4-dehydro-beta-L-rhamnose => dTDP-L-rhamnose. dTDP-L-rhamnose + NADP+ <=> dTDP-4-dehydro-beta-L-rhamnose + NADPH + H+ (R02777, EC 1.1.1.133). Catalysed by dTDP-4-dehydrorhamnose reductase: rfbD (CIT37_36230).

Compounds on the reference map, across all species
D-Glucose 1-phosphate; dTDP-4-dehydro-beta-L-rhamnose; dTDP-glucose; dTDP-6-deoxy-beta-L-talose; dTDP-L-rhamnose; dTDP-4-amino-4,6-dideoxy-D-glucose; dTDP-D-glucuronate; dTDP-3,4-dioxo-2,6-dideoxy-D-glucose; dTDP-D-fucose; dTDP-4-dimethylamino-4,6-dideoxy-5-C-methyl-D-allose; dTDP-4-oxo-5-C-methyl-L-rhamnose; dTDP-4-amino-4,6-dideoxy-5-C-methyl-D-allose; dTDP-4-oxo-6-deoxy-D-glucose; dTDP-3-oxo-6-deoxy-D-glucose; dTDP-3-oxo-4,6-dideoxy-D-glucose; dTDP-3-amino-3,4,6-trideoxy-D-glucose; dTDP-D-desosamine; dTDP-6-deoxy-D-allose; dTDP-3-methyl-4-oxo-2,6-dideoxy-L-allose; dTDP-L-mycarose; Maltol; dTDP-L-megosamine; dTDP-L-olivose; dTDP-L-oleandrose; dTDP-4-oxo-2,6-dideoxy-D-glucose; dTDP-3-amino-3,6-dideoxy-D-glucose; dTDP-4-oxo-6-deoxy-D-allose; dTDP-4-oxo-2,6-dideoxy-L-mannose; dTDP-4-oxo-2,6-dideoxy-D-allose; dTDP-D-mycaminose; dTDP-3-amino-2,3,6-trideoxy-4-keto-D-glucose; dTDP-5-dimethyl-L-lyxose; dTDP-3-oxo-2,6-dideoxy-D-glucose; dTDP-2,6-dideoxy-D-kanosamine; dTDP-D-angolosamine; dTDP-4-oxo-2,3,6-trideoxy-D-glucose; dTDP-4-amino-2,3,4,6-tetradeoxy-D-glucose; dTDP-D-forosamine; dTDP-3-methyl-4-oxo-2,6-dideoxy-D-glucose; dTDP-3-amino-3,6-dideoxy-alpha-D-galactopyranose; dTDP-3-dimethylamino-3,6-dideoxy-alpha-D-galactopyranose; dTDP-3-dehydro-6-deoxy-alpha-D-galactopyranose; dTDP-3-acetamido-3,6-dideoxy-alpha-D-galactopyranose; dTDP-alpha-D-fucofuranose; dTDP-3-O-methyl-4-oxo-2,6-dideoxy-L-mannose; dTDP-3-N,N-dimethylamino-2,3,6-trideoxy-4-keto-D-glucose; dTDP-3-N,N-dimethylamino-4-oxo-2,3,6-trideoxy-L-allose; dTDP-4-hydroxyamino-4,6-dideoxy-alpha-D-glucose; dTDP-4-deoxy-4-thio-alpha-D-digitoxose; dTDP-3-O-methyl-beta-L-rhamnose; dTDP-4-oxo-alpha-D-xylose; dTDP-4-oxo-2-deoxy-alpha-D-pentos-2-ene; dTDP-4-oxo-2-deoxy-beta-L-xylose; dTDP-4-amino-2,4-dideoxy-beta-L-xylose; dTDP-4-methylamino-2,4-dideoxy-beta-L-xylose; dTDP-4-ethylamino-3-O-methyl-2,4-dideoxy-L-threo-pentopyranose; dTDP-3-methyl-4-oxo-alpha-D-ribopyranose; dTDP-madurosamine

The pathway described above: Polyketide sugar unit biosynthesis - Bradyrhizobium ottawaense
KEGG pathway bot00523
Class: Metabolism > Metabolism of terpenoids and polyketides

Modules complete in this genome
* dTDP-L-Rha biosynthesis, Glc-1P => dTDP-L-Rha (M00793)

Related pathways
* Novobiocin biosynthesis; Amino sugar and nucleotide sugar metabolism; Streptomycin biosynthesis; Biosynthesis of enediyne antibiotics
